Organism: Anthoceros agrestis
Source: MapMan bin assignment (PLAZA 5.0)

Genes assigned to this bin (8):
AagrBONN_evm.TU.Sc2ySwM_117.1547, AagrBONN_evm.TU.Sc2ySwM_228.5361, AagrBONN_evm.TU.Sc2ySwM_344.492, AagrBONN_evm.TU.Sc2ySwM_369.404, AagrBONN_evm.TU.Sc2ySwM_344.463, AagrBONN_evm.TU.Sc2ySwM_369.407, AagrBONN_evm.TU.Sc2ySwM_344.5194, AagrBONN_evm.TU.Sc2ySwM_228.5714

MapMan bin: Polyamine metabolism > putrescine biosynthesis > plastidial/nuclear pathway > arginine decarboxylase
Identifier: 8.1.1.1
Parent bin: Polyamine metabolism > putrescine biosynthesis > plastidial/nuclear pathway
